L-histidine degradation into L-glutamate in Vagococcus fluvialis

Class: Amino-acid degradation. Proteins placed by automatic annotation (unreviewed entries).

Sub-pathway: N-formimidoyl-L-glutamate from L-histidine
Step 1 of 3: histidine ammonia-lyase (EC 4.3.1.3). Genes: hutH (CBF32_07420, A0A369AYF7)
  L-histidine = trans-urocanate + NH4(+) [RHEA:21232]
Step 2 of 3: urocanate hydratase (EC 4.2.1.49). Genes: CBF32_07450 (A0A369B0Z5)
  4-imidazolone-5-propanoate = trans-urocanate + H2O [RHEA:13101]
Step 3 of 3: imidazolonepropionase (EC 3.5.2.7). Genes: hutI (CBF32_07445, A0A369AWA5)
  4-imidazolone-5-propanoate + H2O = N-formimidoyl-L-glutamate [RHEA:23660]

Not placed at a step:
Other members. Genes: CBF32_07395 (A0A369AW96)
